A KEGG organism pathway
Organism: Legionella israelensis (Prokaryotes > Bacteria > other Gammaproteobacteria > Legionella)
The steps and any description are KEGG's general ones. This genome's genes are matched to them by orthology.

## Reaction sequence 1
Step 1: Acetyl-CoA + Oxaloacetate <=> Citrate. Citrate + CoA <=> Acetyl-CoA + H2O + Oxaloacetate (R00351, EC 2.3.3.1, 2.3.3.5). Catalysed by citrate synthase: gltA (E4T55_00715); 2-methylcitrate synthase: prpC (E4T55_01420).
Step 2: Citrate <=> Isocitrate. Citrate <=> cis-Aconitate + H2O (R01325, EC 4.2.1.3). Catalysed by aconitate hydratase: acnA (E4T55_11900), E4T55_12730, acnA (E4T55_14680). Then: Isocitrate <=> cis-Aconitate + H2O (R01900, EC 4.2.1.3). Catalysed by aconitate hydratase: acnA, E4T55_12730. Alternatively: Citrate <=> Isocitrate (R01324, EC 4.2.1.3). Catalysed by aconitate hydratase: acnA, E4T55_12730.
Step 3: Isocitrate => 2-Oxoglutarate. Isocitrate + NADP+ <=> Oxalosuccinate + NADPH + H+ (R01899, EC 1.1.1.42). Catalysed by isocitrate dehydrogenase: E4T55_01865. Then: Oxalosuccinate <=> 2-Oxoglutarate + CO2 (R00268, EC 1.1.1.42). Catalysed by isocitrate dehydrogenase: E4T55_01865. Alternatively: Isocitrate + NADP+ <=> 2-Oxoglutarate + CO2 + NADPH + H+ (R00267, EC 1.1.1.42). Catalysed by isocitrate dehydrogenase: E4T55_01865.
Step 4: 2-Oxoglutarate + Enzyme N6-(lipoyl)lysine => [Dihydrolipoyllysine-residue succinyltransferase] S-succinyldihydrolipoyllysine. 2-Oxoglutarate + Thiamin diphosphate <=> 3-Carboxy-1-hydroxypropyl-ThPP + CO2 (R00621, EC 1.2.4.2). Catalysed by 2-oxoglutarate dehydrogenase E1 component: E4T55_09805. Then: 3-Carboxy-1-hydroxypropyl-ThPP + Enzyme N6-(lipoyl)lysine <=> [Dihydrolipoyllysine-residue succinyltransferase] S-succinyldihydrolipoyllysine + Thiamin diphosphate (R03316, EC 1.2.4.2). Catalysed by 2-oxoglutarate dehydrogenase E1 component: E4T55_09805. Alternatively: 2-Oxoglutarate + Enzyme N6-(lipoyl)lysine <=> [Dihydrolipoyllysine-residue succinyltransferase] S-succinyldihydrolipoyllysine + CO2 (R01700, EC 1.2.4.2). Catalysed by 2-oxoglutarate dehydrogenase E1 component: E4T55_09805.
Step 5: [Dihydrolipoyllysine-residue succinyltransferase] S-succinyldihydrolipoyllysine <=> Succinyl-CoA + Enzyme N6-(dihydrolipoyl)lysine. Succinyl-CoA + Enzyme N6-(dihydrolipoyl)lysine <=> CoA + [Dihydrolipoyllysine-residue succinyltransferase] S-succinyldihydrolipoyllysine (R02570, EC 2.3.1.61). Catalysed by 2-oxoglutarate dehydrogenase E2 component (dihydrolipoamide succinyltransferase): odhB (E4T55_09810).
Step 6: Enzyme N6-(dihydrolipoyl)lysine <=> Enzyme N6-(lipoyl)lysine. Enzyme N6-(dihydrolipoyl)lysine + NAD+ <=> Enzyme N6-(lipoyl)lysine + NADH + H+ (R07618, EC 1.8.1.4). Catalysed by dihydrolipoyl dehydrogenase: lpdA (E4T55_00775), E4T55_14500.
* Alternative to steps 4-5: 2-Oxoglutarate <=> Succinyl-CoA. 2 Reduced ferredoxin + Succinyl-CoA + CO2 + 2 H+ <=> 2 Oxidized ferredoxin + 2-Oxoglutarate + CoA (R01197, EC 1.2.7.11, 1.2.7.3). Catalysed by 2-oxoglutarate/2-oxoacid ferredoxin oxidoreductase subunit alpha: E4T55_14340; 2-oxoglutarate/2-oxoacid ferredoxin oxidoreductase subunit beta: E4T55_14345.
Step 7: Succinyl-CoA <=> Succinate. ATP + Succinate + CoA <=> ADP + Orthophosphate + Succinyl-CoA (R00405, EC 6.2.1.5). Catalysed by succinyl-CoA synthetase alpha subunit: sucD (E4T55_09820); succinyl-CoA synthetase beta subunit: sucC (E4T55_09815).
Step 8: Succinate <=> Fumarate. Quinone + Succinate <=> Hydroquinone + Fumarate (R02164, EC 1.3.5.1). Catalysed by succinate dehydrogenase flavoprotein subunit: sdhA (E4T55_09795); succinate dehydrogenase iron-sulfur subunit: E4T55_09800; succinate dehydrogenase cytochrome b subunit: sdhC (E4T55_09785); succinate dehydrogenase membrane anchor subunit: sdhD (E4T55_09790).
Step 9: Fumarate <=> (S)-Malate. (S)-Malate <=> Fumarate + H2O (R01082, EC 4.2.1.2). Catalysed by fumarate hydratase, class II: fumC (E4T55_09000).
Step 10: (S)-Malate <=> Oxaloacetate. (S)-Malate + NAD+ <=> Oxaloacetate + NADH + H+ (R00342, EC 1.1.1.37). Catalysed by malate dehydrogenase: E4T55_12215.

## Reaction sequence 2
Step 1: Pyruvate + Thiamin diphosphate => 2-(alpha-Hydroxyethyl)thiamine diphosphate. Pyruvate + Thiamin diphosphate <=> 2-(alpha-Hydroxyethyl)thiamine diphosphate + CO2 (R00014, EC 1.2.4.1). Catalysed by pyruvate dehydrogenase E1 component: aceE (E4T55_00785).
Step 2: 2-(alpha-Hydroxyethyl)thiamine diphosphate + Enzyme N6-(lipoyl)lysine <=> [Dihydrolipoyllysine-residue acetyltransferase] S-acetyldihydrolipoyllysine + Thiamin diphosphate (R03270, EC 1.2.4.1). Catalysed by pyruvate dehydrogenase E1 component: aceE.
Step 3: [Dihydrolipoyllysine-residue acetyltransferase] S-acetyldihydrolipoyllysine <=> Acetyl-CoA + Enzyme N6-(dihydrolipoyl)lysine. Acetyl-CoA + Enzyme N6-(dihydrolipoyl)lysine <=> CoA + [Dihydrolipoyllysine-residue acetyltransferase] S-acetyldihydrolipoyllysine (R02569, EC 2.3.1.12). Catalysed by pyruvate dehydrogenase E2 component (dihydrolipoyllysine-residue acetyltransferase): aceF (E4T55_00780).
* Alternative to steps 1-3: Pyruvate => Acetyl-CoA. Pyruvate + CoA + NAD+ <=> Acetyl-CoA + CO2 + NADH + H+ (R00209, EC 1.2.1.104). Catalysed by pyruvate dehydrogenase E1 component: aceE; dihydrolipoyl dehydrogenase: lpdA, E4T55_14500; pyruvate dehydrogenase E2 component (dihydrolipoyllysine-residue acetyltransferase): aceF. Alternatively: 2 Reduced ferredoxin + Acetyl-CoA + CO2 + 2 H+ <=> 2 Oxidized ferredoxin + Pyruvate + CoA (R01196, EC 1.2.7.11). Catalysed by 2-oxoglutarate/2-oxoacid ferredoxin oxidoreductase subunit alpha: E4T55_14340; 2-oxoglutarate/2-oxoacid ferredoxin oxidoreductase subunit beta: E4T55_14345.
Step 4: Enzyme N6-(dihydrolipoyl)lysine <=> Enzyme N6-(lipoyl)lysine. Reaction R07618 (lpdA, E4T55_14500), as in step 6 of reaction sequence 1.

## Further reactions
* Pyruvate => Oxaloacetate. ATP + Pyruvate + HCO3- <=> ADP + Orthophosphate + Oxaloacetate (R00344, EC 6.4.1.1). Catalysed by pyruvate carboxylase subunit A: E4T55_09700; pyruvate carboxylase subunit B: oadA (E4T55_05540).

## Compounds on the reference map, across all species
Pyruvate; Acetyl-CoA; 2-Oxoglutarate; Oxaloacetate; Succinate; Thiamin diphosphate; Phosphoenolpyruvate; Succinyl-CoA; Fumarate; (S)-Malate; Citrate; Isocitrate; cis-Aconitate; 2-(alpha-Hydroxyethyl)thiamine diphosphate; Oxalosuccinate; 3-Carboxy-1-hydroxypropyl-ThPP; Enzyme N6-(lipoyl)lysine; Enzyme N6-(dihydrolipoyl)lysine; [Dihydrolipoyllysine-residue succinyltransferase] S-succinyldihydrolipoyllysine; [Dihydrolipoyllysine-residue acetyltransferase] S-acetyldihydrolipoyllysine

This pathway is Citrate cycle (TCA cycle) - Legionella israelensis.
KEGG pathway lib00020
Class: Metabolism > Carbohydrate metabolism

The citrate cycle (TCA cycle, Krebs cycle) is an important aerobic pathway for the final steps of the oxidation of carbohydrates and fatty acids. The cycle starts with acetyl-CoA, the activated form of acetate, derived from glycolysis and pyruvate oxidation for carbohydrates and from beta oxidation of fatty acids. The two-carbon acetyl group in acetyl-CoA is transferred to the four-carbon compound of oxaloacetate to form the six-carbon compound of citrate. In a series of reactions two carbons in citrate are oxidized to CO2 and the reaction pathway supplies NADH for use in the oxidative phosphorylation and other metabolic processes. The pathway also supplies important precursor metabolites including 2-oxoglutarate. At the end of the cycle the remaining four-carbon part is transformed back to oxaloacetate. According to the genome sequence data, many organisms seem to lack genes for the full cycle, but contain genes for specific segments.

## Modules complete in this genome
* Citrate cycle, first carbon oxidation, oxaloacetate => 2-oxoglutarate (M00010)
* Citrate cycle, second carbon oxidation, 2-oxoglutarate => oxaloacetate (M00011)
* Citrate cycle (TCA cycle, Krebs cycle) (M00009)
* Pyruvate oxidation, pyruvate => acetyl-CoA (M00307)
* Methylcitrate cycle (M00982)

## Related pathways
* Glycolysis / Gluconeogenesis; Fatty acid biosynthesis; Fatty acid degradation; Oxidative phosphorylation; Arginine biosynthesis; Alanine, aspartate and glutamate metabolism; Valine, leucine and isoleucine degradation; Tyrosine metabolism; D-Amino acid metabolism; Glyoxylate and dicarboxylate metabolism
